Organism: Glycine max
Source: MapMan bin assignment (PLAZA 5.0)

Genes assigned to this bin (19):
LOC100790487 Glyma.10G235500 LOC121174301 LOC100785493 LOC100785437 LOC100499953 Glyma.11G106600 LOC100813011 ADF1 LOC100793035 LOC100779214 LOC100500047 LOC100305927 LOC100819975 LOC100500025 LOC100795241 LOC121174962 LOC100526982 LOC100527688

MapMan bin: Cytoskeleton organisation > microfilament network > actin polymerisation > actin-depolymerizing factor (ADF)
Identifier: 20.2.2.8
Parent bin: Cytoskeleton organisation > microfilament network > actin polymerisation
